A KEGG organism pathway
Organism: Ornithorhynchus anatinus (platypus) (Eukaryotes > Animals > Mammals > Monotremata)
Projected from a reference pathway through KEGG orthologs, so not all of it need apply to this organism.

## Genes
DCTN1 (103166161): dynactin subunit 1 isoform X1 [K04648]
100076341: actin [K05692]
100076703: actin-1-like [K05692]
ACTB (100078865): actin [K05692]
ACTG1 (100085078): actin [K05692]
ACTL8 (100085356): actin [K05692]
100092493: actin [K05692]
MYL1 (100077064): myosin light chain 1 [K05738]
TNNC1 (100074254): troponin C [K05865]
100075816: tubulin alpha-8 chain-like [K07374]
100077627: tubulin alpha-8 chain isoform X2 [K07374]
TUBA1B (100079742): tubulin alpha-1B chain-like [K07374]
TUBA1A (100079918): tubulin alpha-1A chain-like [K07374]
100085942: tubulin alpha-4A chain [K07374]
100088515: tubulin alpha-3 chain [K07374]
TUBA4A (114811984): tubulin alpha-4A chain [K07374]
TUBB4B (100077354): tubulin beta-4B chain [K07375]
TUBB2A (100079040): tubulin, beta 2A class IIa [K07375]
100079562: tubulin beta-2B chain [K07375]
TUBB3 (100080031): tubulin beta-3 chain-like [K07375]
TUBB1 (100080473): tubulin beta-6 chain-like [K07375]
TUBB4A (100086969): tubulin beta-4A chain [K07375]
TUBB6 (100089091): tubulin beta-5 chain-like [K07375]
TUBB (107546818): tubulin beta chain [K07375]
114805389: tubulin beta-2A chain isoform X2 [K07375]
114805411: tubulin beta-2B chain [K07375]
MYO3A (100074994): myosin-IIIa isoform X1 [K08834; EC 2.7.11.1]
MYO3B (100083594): myosin-IIIb [K08834; EC 2.7.11.1]
100074158: tropomyosin 3 [K09290]
100081283: tropomyosin 3 [K09290]
MYL2 (100074559): myosin regulatory light chain 2 [K10351]
MYH9 (100074328): myosin-9-like [K10352]
100081497: myosin-7-like [K10352]
100086010: myosin-4-like [K10352]
100086811: myosin-1-like [K10352]
MYH11 (100086990): myosin, heavy chain 11, smooth muscle [K10352]
MYH14 (100681420): LOW QUALITY PROTEIN: myosin-14 [K10352]
MYH10 (100682142): myosin-10 isoform X1 [K10352]
ACTA1 (100083726): actin, alpha skeletal muscle [K10354]
100088994: actin, alpha skeletal muscle 3 [K10354, K12314]
MYO1H (100077075): unconventional myosin-Ih isoform X2 [K10356]
MYO1B (100077313): unconventional myosin-Ib isoform X1 [K10356]
MYO1C (100079249): unconventional myosin-Ic isoform X1 [K10356]
MYO1F (100082487): unconventional myosin-If [K10356]
MYO1D (100087883): unconventional myosin-Id isoform X1 [K10356]
MYO1G (100093006): unconventional myosin-Ig [K10356]
MYO1E (100680561): unconventional myosin-Ie [K10356]
MYO1A (103168872): unconventional myosin-Ia [K10356]
MYO5B (100077787): unconventional myosin-Vb isoform X3 [K10357]
MYO5C (100092139): unconventional myosin-Vc [K10357]
MYO5A (100092156): unconventional myosin-Va isoform X1 [K10357]
MYO6 (100075985): unconventional myosin-VI isoform X5 [K10358]
MYO7A (100084198): unconventional myosin-VIIa [K10359]
MYO9B (100075292): myosin IX [K10360]
MYO9A (100078631): myosin IX [K10360]
MYO15A (100079503): unconventional myosin-XV [K10361]
MYO15B (100081901): LOW QUALITY PROTEIN: myosin XVB [K10361]
MYO18A (100083107): myosin XVIII [K10362]
MYO18B (103169867): myosin XVIII [K10362]
CAPZA1 (100076366): F-actin-capping protein subunit alpha-1 [K10364]
CAPZA2 (100079143): F-actin-capping protein subunit alpha-2 [K10364]
CAPZA3 (114805693): F-actin-capping protein subunit alpha-3 [K10364]
CAPZB (100085467): F-actin-capping protein subunit beta isoform X1 [K10365]
TNNI1 (100091721): troponin I, slow skeletal muscle [K10371]
TNNT1 (100086050): troponin T, slow skeletal muscle [K10372]
TPM1 (100080319): tropomyosin alpha-1 chain-like [K10373]
TPM2 (100090354): tropomyosin beta chain-like [K10374]
TPM4 (100087711): tropomyosin alpha-4 chain isoform X1 [K10375]
TUBG1 (100079252): tubulin gamma-1 chain [K10389]
TUBD1 (100078815): tubulin delta chain isoform X1 [K10390]
TUBE1 (100074123): tubulin epsilon chain isoform X1 [K10391]
KIF1B (100078765): kinesin family member 1 [K10392]
KIF1A (100080479): kinesin family member 1 [K10392]
KIF1C (100088646): kinesin family member 1 [K10392]
KIF2A (100074686): kinesin-like protein KIF2A isoform X1 [K10393]
KIF2C (100076663): kinesin-like protein KIF2C [K10393]
KIF24 (100084900): kinesin-like protein KIF24 isoform X1 [K10393]
KIF2B (100682206): kinesin-like protein KIF2B [K10393]
KIF3A (100079749): kinesin-like protein KIF3A isoform X1 [K10394]
KIF4A (103166938): kinesin family member 4 [K10395]
KIF5B (100076805): kinesin family member 5B [K10396; EC 5.6.1.3]
KIF5C (100088788): kinesin heavy chain [K10396; EC 5.6.1.3]
KIF5A (103166538): kinesin heavy chain isoform X1 [K10396; EC 5.6.1.3]
KIF6 (100075581): kinesin family member 6/9 [K10397]
KIF9 (103164912): kinesin family member 6/9 [K10397]
KIF11 (100087636): kinesin-like protein KIF11 [K10398]
KIF12 (100077920): kinesin family member 12 [K10399]
KIF15 (100082509): kinesin family member 15 [K10400]
KIF18A (100080093): kinesin family member 18A [K10401]
KIF20B (100075275): kinesin-like protein KIF20B isoform X1 [K10402]
KIF20A (103168717): kinesin-like protein KIF20A isoform X1 [K10402]
KIF22 (100090937): kinesin family member 22 [K10403]
100082800: kinesin family member 26 [K10404]
KIF26A (100087090): kinesin family member 26 [K10404]
KIFC1 (114808910): kinesin-like protein KIFC1 [K10405; EC 5.6.1.4]
KIFC3 (100085543): kinesin family member C2/C3 [K10406]
KIFC2 (103168508): kinesin family member C2/C3 [K10406]
KLC1 (100075996): kinesin light chain 1 isoform X1 [K10407]
KLC4 (100077087): kinesin light chain 4 [K10407]
KLC2 (114810131): kinesin light chain 2 [K10407]
KLC3 (114812115): kinesin light chain 3 [K10407]
DNAH1 (100073640): dynein heavy chain 1, axonemal isoform X1 [K10408]
DNAH7 (100075568): dynein heavy chain 7, axonemal isoform X1 [K10408]
DNAH8 (100076142): dynein heavy chain 8, axonemal isoform X1 [K10408]
DNAH10 (100076321): dynein heavy chain 10, axonemal isoform X1 [K10408]
DNAH3 (100076865): dynein heavy chain 3, axonemal isoform X1 [K10408]
DNAH6 (100077245): dynein heavy chain 6, axonemal [K10408]
DNAH12 (100080252): dynein heavy chain 12, axonemal isoform X1 [K10408]
DNAH14 (100081861): dynein heavy chain 14, axonemal isoform X1 [K10408]
100083380: dynein heavy chain 11, axonemal [K10408]
DNAH17 (100083396): LOW QUALITY PROTEIN: dynein heavy chain 17, axonemal [K10408]
100083401: dynein heavy chain 5, axonemal-like isoform X1 [K10408]
100089249: LOW QUALITY PROTEIN: dynein heavy chain 9, axonemal-like [K10408]
DNAH5 (100089977): dynein heavy chain 5, axonemal [K10408]
DNAH2 (103167043): LOW QUALITY PROTEIN: dynein heavy chain 2, axonemal [K10408]
DNAI1 (100084774): dynein intermediate chain 1, axonemal [K10409]
DNALI1 (100079142): axonemal dynein light intermediate polypeptide 1 [K10410]
DNAL1 (100091068): dynein light chain 1, axonemal isoform X1 [K10411]
DNAL4 (100090273): dynein light chain 4, axonemal isoform X1 [K10412]
DYNC1H1 (100082836): cytoplasmic dynein 1 heavy chain 1-like [K10413]
DYNC2H1 (100078752): cytoplasmic dynein 2 heavy chain 1-like [K10414]
DYNC1I1 (100074275): cytoplasmic dynein 1 intermediate chain 1 isoform X1 [K10415]
DYNC1I2 (100083913): cytoplasmic dynein 1 intermediate chain 2-like [K10415]
DYNC1LI1 (100077771): cytoplasmic dynein 1 light intermediate chain 1-like [K10416]
DYNC1LI2 (103166980): cytoplasmic dynein 1 light intermediate chain 2 [K10416]
DYNC2LI1 (100082905): cytoplasmic dynein 2 light intermediate chain 1-like [K10417]
100079619: dynein light chain 1 [K10418]
DYNLL2 (100089910): dynein light chain 2 [K10418]
114809061: LOW QUALITY PROTEIN: dynein light chain 1, cytoplasmic-like [K10418]
100680759: dynein light chain roadblock-type 2-like isoform X1 [K10419]
DYNLRB1 (103166526): dynein light chain roadblock-type 1 [K10419]
114807311: dynein light chain roadblock-type 2-like [K10419]
114807442: dynein light chain roadblock-type 2-like [K10419]
114808894: dynein light chain roadblock-type 2-like [K10419]
DYNLT1 (100084499): dynein light chain Tctex-type 1 [K10420]
DYNLT3 (114805464): dynein light chain Tctex-type 3 [K10420]
DCTN2 (114814741): dynactin subunit 2 isoform X1 [K10424]
DCTN3 (114809980): dynactin subunit 3 [K10425]
DCTN4 (100078372): dynactin subunit 4-like [K10426]
DCTN5 (100073579): dynactin subunit 5-like [K10427]
DCTN6 (100092836): dynactin subunit 6-like [K10428]
DNAI2 (100080106): dynein intermediate chain 2, axonemal [K11143]
CENPE (103169382): centromere-associated protein E isoform X1 [K11498]
TNNC2 (114806035): troponin C, skeletal muscle [K12042]
TNNI2 (100089410): troponin I, fast skeletal muscle [K12043]
TNNI3 (100077614): troponin I, cardiac muscle isoform X1 [K12044]
TNNT2 (100091375): troponin T [K12045]
TNNT3 (103167747): troponin T, fast skeletal muscle [K12046]
ACTA2 (100074413): actin, alpha 2, smooth muscle, aorta [K12313]
100073534: actin, aortic smooth muscle-like isoform X1 [K12314]
ACTC1 (100086207): actin, alpha cardiac muscle 1 [K12314]
ACTG2 (100084990): actin, gamma-enteric smooth muscle [K12315]
MYO10 (100079898): myosin X [K12559]
MYL3 (100080927): uncharacterized LOC100080927 [K12749]
MYL4 (100087899): myosin light chain 4 [K12750]
114814504: myosin light polypeptide 6 isoform X1 [K12751]
114814689: myosin light polypeptide 6-like [K12751]
MYL5 (100083806): myosin light chain 5-like [K12753]
100091153: myosin regulatory light chain 2 [K12754]
MYL7 (114815109): myosin regulatory light chain 2, atrial isoform [K12754]
MYL9 (100073924): myosin regulatory light polypeptide 9-like [K12755]
MYL10 (100073541): myosin regulatory light chain 10 [K12756]
100092114: myosin regulatory light polypeptide 9-like [K12757]
MYL11 (100088546): myosin regulatory light chain 2 [K12758]
STARD9 (103168853): stAR-related lipid transfer protein 9 isoform X1 [K16491]
HOOK3 (100078616): protein Hook homolog 3 isoform X1 [K16536]
ACTR1A (100080973): alpha-centractin [K16575]
ACTR1B (100091258): beta-centractin isoform X1 [K16575]
ACTR10 (100086662): actin-related protein 10 [K16576]
BICDL1 (100084962): BICD family-like cargo adapter 1 [K16756]
BICDL2 (100088562): BICD family-like cargo adapter 2 [K16756]
KIF23 (100085602): kinesin-like protein KIF23 isoform X1 [K17387]
MYO16 (100078680): unconventional myosin-XVI isoform X1 [K17481]
100088789: myosin heavy chain 6/7 [K17751]
MYH6 (100089536): myosin-6 [K17751]
KIF13A (100076949): kinesin family member 13 [K17914]
KIF13B (100092048): kinesin family member 13 [K17914]
KIF14 (100073780): kinesin family member 14 [K17915]
KIF16B (100084945): kinesin family member 16B [K17916]
KIF25 (100088710): kinesin family member 25 [K18627]
KIF7 (100076130): kinesin-like protein KIF7 [K18806]
KIF3B (114806132): kinesin-like protein KIF3B [K20196]
KIF3C (100078113): kinesin family member 3C [K20197]
KIF17 (100092643): kinesin-like protein KIF17 isoform X1 [K20198]
MYO7B (100080202): myosin VIIb [K21868]
KIF21A (100091352): kinesin family member 21 [K24185]
KIF21B (100093449): kinesin family member 21 [K24185]
100086111: myosin-1 isoform X1 [K24220]
DNAI3 (100085375): dynein intermediate chain 3, axonemal isoform X1 [K24722]
DNAI4 (100079218): dynein intermediate chain 4, axonemal [K24723]
KIFAP3 (100084026): kinesin-associated protein 3 isoform X1 [K25388]
DYNLT2 (100087570): dynein light chain Tctex-type protein 2 [K25419]
DYNLT4 (100084363): LOW QUALITY PROTEIN: dynein light chain Tctex-type 4 [K25420]
DYNLT5 (100081631): dynein light chain Tctex-type 5 [K25421]
MYO19 (100079544): myosin XIX [K25838]
KIF18B (100092911): kinesin-like protein KIF18B [K26156]
KIF19 (100080071): kinesin family member 19 [K26157]
100082932: kinesin family member 19 [K26157]

Name of this pathway: Motor proteins - Ornithorhynchus anatinus (platypus)
KEGG pathway oaa04814
Class: Cellular Processes > Cell motility
